A KEGG organism pathway
Organism: Myotis lucifugus (little brown bat) (Eukaryotes > Animals > Mammals > Chiroptera)
The steps and any description are KEGG's general ones. This genome's genes are matched to them by orthology.

Reaction sequence 1
Step 1: D-Galactose <=> alpha-D-Galactose (R10619, EC 5.1.3.3). Catalysed by aldose 1-epimerase: GALM (102417027).
Step 2: alpha-D-Galactose => alpha-D-Galactose 1-phosphate. ATP + alpha-D-Galactose <=> ADP + alpha-D-Galactose 1-phosphate (R01092, EC 2.7.1.6). Catalysed by galactokinase: GALK1 (102424463).
Step 3: alpha-D-Galactose 1-phosphate + UDP-glucose <=> UDP-alpha-D-galactose + D-Glucose 1-phosphate. UDP-glucose + alpha-D-Galactose 1-phosphate <=> D-Glucose 1-phosphate + UDP-alpha-D-galactose (R00955, EC 2.7.7.12). Catalysed by UDPglucose--hexose-1-phosphate uridylyltransferase: GALT (102423614).
Step 4: UDP-alpha-D-galactose <=> UDP-glucose. UDP-glucose <=> UDP-alpha-D-galactose (R00291, EC 5.1.3.2). Catalysed by UDP-glucose 4-epimerase: GALE (102421287).

Further reactions
  D-Galactose <=> Galactitol. D-Galactose + NADH + H+ <=> Galactitol + NAD+ (R01093, EC 1.1.1.21). Catalysed by aldehyde reductase: AKR1B1 (102433656), AKR1B10 (102437578).
  D-Tagatose 6-phosphate <=> D-Tagatose 1,6-bisphosphate. D-Tagatose 6-phosphate + ATP <=> D-Tagatose 1,6-bisphosphate + ADP (R03236, EC 2.7.1.11). Catalysed by 6-phosphofructokinase 1: PFKL (102422316), PFKP (102422671), PFKM (102427855).
  D-Tagatose 6-phosphate <=> D-Tagatose 1,6-bisphosphate. CTP + D-Tagatose 6-phosphate <=> CDP + D-Tagatose 1,6-bisphosphate (R03237, EC 2.7.1.11). Catalysed by 6-phosphofructokinase 1: PFKL, PFKP, PFKM.
  D-Tagatose 6-phosphate <=> D-Tagatose 1,6-bisphosphate. UTP + D-Tagatose 6-phosphate <=> UDP + D-Tagatose 1,6-bisphosphate (R03238, EC 2.7.1.11). Catalysed by 6-phosphofructokinase 1: PFKL, PFKP, PFKM.
  D-Tagatose 6-phosphate <=> D-Tagatose 1,6-bisphosphate. ITP + D-Tagatose 6-phosphate <=> IDP + D-Tagatose 1,6-bisphosphate (R03239, EC 2.7.1.11). Catalysed by 6-phosphofructokinase 1: PFKL, PFKP, PFKM.
  D-Galactose <=> Galactitol. D-Galactose + NADPH + H+ <=> Galactitol + NADP+ (R01095, EC 1.1.1.21). Catalysed by aldehyde reductase: AKR1B1, AKR1B10.
  UDP-alpha-D-galactose => Lactose. UDP-alpha-D-galactose + D-Glucose <=> UDP + Lactose (R00503, EC 2.4.1.22). Catalysed by alpha-lactalbumin: LALBA (102430845); beta-1,4-galactosyltransferase 1: B4GALT1 (102435984); beta-1,4-galactosyltransferase 2: B4GALT2 (102418125).
  Lactose => alpha-D-Glucose + D-Galactose. Lactose + H2O <=> alpha-D-Glucose + D-Galactose (R01678, EC 3.2.1.108, 3.2.1.23). Catalysed by lactase-phlorizin hydrolase: LCT (102430551); beta-galactosidase: GLB1 (102440059).
  alpha-D-Glucose <=> alpha-D-Glucose 6-phosphate. ATP + alpha-D-Glucose <=> ADP + alpha-D-Glucose 6-phosphate (R01786, EC 2.7.1.1, 2.7.1.2). Catalysed by hexokinase: HK3 (102417861), HK2 (102425498), HKDC1 (102426995), HK1 (102441041); glucokinase: GCK (102436756).
  alpha-D-Glucose 6-phosphate <=> alpha-D-Glucose. alpha-D-Glucose 6-phosphate + H2O <=> alpha-D-Glucose + Orthophosphate (R01788, EC 3.1.3.9). Catalysed by glucose-6-phosphatase: G6PC3 (102425980), G6PC1 (102438112), G6PC2 (102439281).
  alpha-D-Galactosyl-(1->3)-1D-myo-inositol <=> D-Galactose + myo-Inositol. alpha-D-Galactosyl-(1->3)-1D-myo-inositol + H2O <=> myo-Inositol + D-Galactose (R01194, EC 3.2.1.22). Catalysed by alpha-galactosidase: GLA (102421834).
  Raffinose => Sucrose. Raffinose + H2O <=> D-Galactose + Sucrose (R01103, EC 3.2.1.22). Catalysed by alpha-galactosidase: GLA.
  Sucrose => D-Glucose + D-Fructose. Sucrose + H2O <=> D-Fructose + D-Glucose (R00801, EC 3.2.1.10, 3.2.1.20, 3.2.1.48). Catalysed by sucrase-isomaltase: SI (102435625); maltase-glucoamylase: MGAM (102425458), 102436473; lysosomal alpha-glucosidase: GAA (102426701); neutral alpha-glucosidase C: GANC (102421679).
  Melibiose => D-Galactose + D-Glucose. Melibiose + H2O <=> D-Galactose + D-Glucose (R01101, EC 3.2.1.22). Catalysed by alpha-galactosidase: GLA.
  Stachyose => D-Galactose + Raffinose. Stachyose + H2O <=> Raffinose + D-Galactose (R03634, EC 3.2.1.22). Catalysed by alpha-galactosidase: GLA.
  D-Gal alpha 1->6D-Gal alpha 1->6D-Glucose => Melibiose + D-Galactose. D-Gal alpha 1->6D-Gal alpha 1->6D-Glucose + H2O <=> D-Galactose + Melibiose (R05549, EC 3.2.1.22). Catalysed by alpha-galactosidase: GLA.
  D-Glucose 1-phosphate <=> UDP-glucose. UTP + D-Glucose 1-phosphate <=> Diphosphate + UDP-glucose (R00289, EC 2.7.7.9). Catalysed by UTP--glucose-1-phosphate uridylyltransferase: UGP2 (102429141).
  D-Glucose 1-phosphate <=> alpha-D-Glucose 6-phosphate (R00959, EC 5.4.2.2). Catalysed by phosphoglucomutase: PGM1 (102440695); phosphoglucomutase / phosphopentomutase: PGM2 (102425236).
  3-beta-D-Galactosyl-sn-glycerol <=> Glycerol + D-Galactose. 3-beta-D-Galactosyl-sn-glycerol + H2O <=> D-Galactose + Glycerol (R01104, EC 3.2.1.22). Catalysed by alpha-galactosidase: GLA.
  Epimelibiose <=> D-Mannose + D-Galactose. Epimelibiose + H2O <=> D-Mannose + D-Galactose (R01329, EC 3.2.1.22). Catalysed by alpha-galactosidase: GLA.
  Melibiitol <=> D-Sorbitol + D-Galactose. Melibiitol + H2O <=> D-Sorbitol + D-Galactose (R02926, EC 3.2.1.22). Catalysed by alpha-galactosidase: GLA.

The pathway described above: Galactose metabolism - Myotis lucifugus (little brown bat)
KEGG pathway mlf00052
Class: Metabolism > Carbohydrate metabolism

Modules complete in this genome
  Galactose degradation, Leloir pathway, galactose => alpha-D-glucose-1P (M00632)
  UDP-Gal biosynthesis, Gal => UDP-Gal (M00554)
